# Aminobenzoate degradation - Glaciihabitans sp. INWT7
KEGG pathway gln00627
Organism: Glaciihabitans sp. INWT7 (Prokaryotes > Bacteria > Actinomycetota > Glaciihabitans)
Projected from a reference pathway through KEGG orthologs, so not all of it need apply to this organism.
Class: Metabolism > Xenobiotics biodegradation and metabolism

Reactions:
Crotonoyl-CoA => (S)-3-Hydroxybutanoyl-CoA. (S)-3-Hydroxybutanoyl-CoA <=> Crotonoyl-CoA + H2O (R03026, EC 4.2.1.17). Catalysed by enoyl-CoA hydratase: F1C58_10015.
Benzamide => Benzoate. Benzamide + H2O <=> Benzoate + Ammonia (R05590, EC 3.5.1.4). Catalysed by amidase: F1C58_03525, F1C58_05195, F1C58_11085.
